MapMan bin: Protein modification > phosphorylation > protein aspartate phosphatase superfamily > FCP phosphatase families
Species: Brachypodium distachyon
Database: MapMan bin assignment (PLAZA 5.0)
Identifier: 18.4.26.1
Parent bin: Protein modification > phosphorylation > protein aspartate phosphatase superfamily
Child terms with annotated genes: Protein modification > phosphorylation > protein aspartate phosphatase superfamily > FCP phosphatase families > subcluster B phosphatase (3); Protein modification > phosphorylation > protein aspartate phosphatase superfamily > FCP phosphatase families > subcluster D phosphatase (1); Protein modification > phosphorylation > protein aspartate phosphatase superfamily > FCP phosphatase families > subcluster E phosphatase (1); Protein modification > phosphorylation > protein aspartate phosphatase superfamily > FCP phosphatase families > subcluster G phosphatase (2); Protein modification > phosphorylation > protein aspartate phosphatase superfamily > FCP phosphatase families > subcluster H/CPL1-2 phosphatase (3); Protein modification > phosphorylation > protein aspartate phosphatase superfamily > FCP phosphatase families > subcluster H/CPL3-4 phosphatase (3); Protein modification > phosphorylation > protein aspartate phosphatase superfamily > FCP phosphatase families > subcluster I phosphatase (1); Protein modification > phosphorylation > protein aspartate phosphatase superfamily > FCP phosphatase families > subcluster J phosphatase (1)

Protein modification > phosphorylation > protein aspartate phosphatase superfamily > FCP phosphatase families > subcluster B phosphatase (3):
- LOC100833737 (CTD small phosphatase-like protein 2)
- LOC100830008 (CTD small phosphatase-like protein 2)
- LOC100822852 (uncharacterized LOC100822852)

Protein modification > phosphorylation > protein aspartate phosphatase superfamily > FCP phosphatase families > subcluster D phosphatase (1):
LOC100835092

Protein modification > phosphorylation > protein aspartate phosphatase superfamily > FCP phosphatase families > subcluster E phosphatase (1):
LOC100828475

Protein modification > phosphorylation > protein aspartate phosphatase superfamily > FCP phosphatase families > subcluster G phosphatase (2):
LOC100828696, LOC100836249

Protein modification > phosphorylation > protein aspartate phosphatase superfamily > FCP phosphatase families > subcluster H/CPL1-2 phosphatase (3):
LOC100827987, LOC100832517, LOC100834480

Protein modification > phosphorylation > protein aspartate phosphatase superfamily > FCP phosphatase families > subcluster H/CPL3-4 phosphatase (3):
- LOC100837063 (RNA polymerase II C-terminal domain phosphatase-like 4)
- LOC100831091 (RNA polymerase II C-terminal domain phosphatase-like 4)
- LOC100836693 (RNA polymerase II C-terminal domain phosphatase-like 3)

Protein modification > phosphorylation > protein aspartate phosphatase superfamily > FCP phosphatase families > subcluster I phosphatase (1):
- LOC100821447 (uncharacterized LOC100821447)

Protein modification > phosphorylation > protein aspartate phosphatase superfamily > FCP phosphatase families > subcluster J phosphatase (1):
LOC100845076
